A KEGG organism pathway
Organism: Theropithecus gelada (gelada) (Eukaryotes > Animals > Mammals > Primates)
Projected from a reference pathway through KEGG orthologs, so not all of it need apply to this organism.

Interactions and regulation (reference wiring, genes placed by orthology)
Key: -> activation, -| inhibition, => induced expression, =| repressed expression, --- binding, -+- dissociation, ..> indirect effect, -/- lost interaction, ... state change.
Ultra-long-chain omega-hydroxy fatty acid --- the complex of KRT8 group (KRT8, KRT2, KRT76, KRT1, KRT3, KRT75, KRT84, KRT5, KRT4, KRT73, KRT79, KRT74, KRT71, KRT78, KRT72, KRT82, KRT7, KRT80, 112616858 [KRT2], 112619078 [KRT2], 112619079 [KRT2], 112625971 [KRT2], 112630482 [KRT2], 112634216 [KRT2], 112634217 [KRT2], 112634218 [KRT2], 112635137 [KRT2], 112635352 [KRT2], 112635353 [KRT2], 112635354 [KRT2], 112635355 [KRT2], 112635356 [KRT2]) + DSG1 group (DSG1, DSG2, DSG3, DSG4)

Genes
SPTLC1 (112607886): serine palmitoyltransferase 1 isoform X1 [K00654; EC 2.3.1.50]
SPTLC2 (112629139): serine palmitoyltransferase 2 [K00654; EC 2.3.1.50]
SPTLC3 (112633685): serine palmitoyltransferase 3 [K00654; EC 2.3.1.50]
UGCG (112608180): ceramide glucosyltransferase [K00720; EC 2.4.1.80]
GBA1 (112622345): LOW QUALITY PROTEIN: glucosylceramidase [K01201; EC 3.2.1.45]
FURIN (112629017): furin [K01349; EC 3.4.21.75]
CAPN1 (112605622): calpain-1 catalytic subunit isoform X1 [K01367; EC 3.4.22.52]
BLMH (112609167): bleomycin hydrolase isoform X1 [K01372; EC 3.4.22.40]
PADI1 (112614377): protein-arginine deiminase type-1 [K01481; EC 3.5.3.15]
PADI6 (112625781): protein-arginine deiminase type-6 [K01481; EC 3.5.3.15]
PADI2 (112629084): protein-arginine deiminase type-2 [K01481; EC 3.5.3.15]
PADI3 (112635251): protein-arginine deiminase type-3 [K01481; EC 3.5.3.15]
HAL (112634638): histidine ammonia-lyase isoform X1 [K01745; EC 4.3.1.3]
PPP2R1B (112605718): serine/threonine-protein phosphatase 2A 65 kDa regulatory subunit A beta isoform isoform X1 [K03456]
PPP2R1A (112612082): serine/threonine-protein phosphatase 2A 65 kDa regulatory subunit A alpha isoform isoform X1 [K03456]
PPP2R2C (112624879): protein phosphatase 2, regulatory subunit B, gamma isoform X1 [K04354]
PPP2R2B (112626231): serine/threonine-protein phosphatase 2A 55 kDa regulatory subunit B beta isoform isoform X1 [K04354]
PPP2R2A (112630424): serine/threonine-protein phosphatase 2A 55 kDa regulatory subunit B alpha isoform isoform X1 [K04354]
PPP2R2D (112631171): serine/threonine-protein phosphatase 2A 55 kDa regulatory subunit B delta isoform isoform X1 [K04354]
PPP2CA (112626074): serine/threonine-protein phosphatase 2A catalytic subunit alpha isoform isoform X1 [K04382; EC 3.1.3.16]
PPP2CB (112630018): serine/threonine-protein phosphatase 2A catalytic subunit beta isoform [K04382; EC 3.1.3.16]
CASP14 (112612035): caspase 14 [K04401; EC 3.4.22.-]
KDSR (112611363): 3-ketodihydrosphingosine reductase isoform X1 [K04708; EC 1.1.1.102]
TGM1 (112628841): protein-glutamine gamma-glutamyltransferase K [K05619; EC 2.3.2.13]
TGM3 (112632969): protein-glutamine gamma-glutamyltransferase E [K05620; EC 2.3.2.13]
TGM5 (112627811): protein-glutamine gamma-glutamyltransferase 5 isoform X1 [K05622; EC 2.3.2.13]
ABCA12 (112636208): ATP-binding cassette, subfamily A (ABC1), member 12 [K05646]
TJP1 (112627572): tight junction protein ZO-1 isoform X1 [K05701]
CLDN25 (112605647): putative claudin-25 [K06087]
CLDN7 (112608981): claudin-7 isoform X1 [K06087]
CLDN10 (112610829): claudin-10 isoform X1 [K06087]
CLDN6 (112614021): claudin-6 [K06087]
CLDN9 (112614506): claudin-9 [K06087]
CLDN34 (112614982): claudin-34 [K06087]
CLDN2 (112615753): claudin-2 [K06087]
CLDN18 (112618661): claudin-18 isoform X1 [K06087]
CLDN16 (112619214): claudin-16 [K06087]
CLDN1 (112619215): claudin-1 [K06087]
CLDN11 (112619761): claudin-11 isoform X1 [K06087]
CLDN12 (112620223): claudin-12 [K06087]
CLDN4 (112620233): claudin-4 isoform X1 [K06087]
CLDN14 (112620983): claudin-14 [K06087]
CLDN15 (112621020): claudin-15 [K06087]
CLDN8 (112621032): claudin-8 [K06087]
CLDN3 (112621157): claudin-3 [K06087]
CLDN17 (112621798): claudin-17 [K06087]
CLDN20 (112622065): claudin-20 [K06087]
CLDN22 (112624907): claudin-22 [K06087]
CLDN23 (112630284): claudin-23 [K06087]
CLDN5 (112633526): claudin-5 [K06087]
CLDN19 (112635933): claudin-19 isoform X1 [K06087]
OCLN (112626090): occludin isoform X1 [K06088]
COL4A2 (112610842): collagen alpha-2(IV) chain [K06237]
COL4A1 (112610843): collagen alpha-1(IV) chain isoform X1 [K06237]
COL4A6 (112615476): collagen alpha-6(IV) chain isoform X1 [K06237]
COL4A5 (112616409): collagen alpha-5(IV) chain isoform X1 [K06237]
COL4A4 (112636054): collagen alpha-4(IV) chain [K06237]
COL4A3 (112636055): collagen alpha-3(IV) chain [K06237]
LAMA3 (112611518): laminin subunit alpha-3 isoform X1 [K06240]
LAMA5 (112632455): laminin subunit alpha-5 [K06240]
LAMB3 (112606298): laminin subunit beta-3 [K06244]
LAMC2 (112636862): laminin subunit gamma-2 [K06246]
ITGA6 (112635986): integrin alpha-6 isoform X1 [K06485]
ITGB4 (112609816): integrin beta-4 [K06525]
DSG1 (112611452): desmoglein 1 [K07596]
DSG2 (112611556): desmoglein-2 [K07597]
DSG3 (112611459): desmoglein 3 [K07598]
DSG4 (112611532): desmoglein 4 [K07599]
DSC1 (112611511): desmocollin 1 [K07600]
COL17A1 (112631071): collagen type XVII alpha [K07603]
KRT35 (112609281): keratin, type I cuticular Ha5 [K07604]
112609282: keratin, type I cuticular Ha8 [K07604]
112609283: keratin, type I cuticular Ha7 [K07604]
KRT32 (112609284): keratin, type I cuticular Ha2 [K07604]
KRT34 (112609285): keratin, type I cuticular Ha4 [K07604]
112609287: keratin, type I cuticular Ha7-like [K07604]
112609288: keratin, type I cuticular Ha1 isoform X1 [K07604]
112609289: keratin, type I cuticular Ha3-II [K07604]
KRT33A (112609290): keratin, type I cuticular Ha3-I [K07604]
KRT20 (112609514): keratin, type I cytoskeletal 20 [K07604]
KRT28 (112609538): keratin, type I cytoskeletal 28 [K07604]
KRT10 (112609592): keratin, type I cytoskeletal 10 isoform X1 [K07604]
KRT36 (112609714): keratin, type I cuticular Ha6 isoform X1 [K07604]
KRT40 (112609723): keratin, type I cytoskeletal 40 [K07604]
KRT24 (112609728): keratin, type I cytoskeletal 24 [K07604]
KRT27 (112609762): keratin, type I cytoskeletal 27 isoform X1 [K07604]
KRT25 (112609781): keratin, type I cytoskeletal 25 [K07604]
KRT26 (112609886): keratin, type I cytoskeletal 26 [K07604]
KRT39 (112609902): keratin, type I cytoskeletal 39 [K07604]
KRT9 (112609955): keratin, type I cytoskeletal 9 [K07604]
KRT15 (112609956): keratin, type I cytoskeletal 15 [K07604]
KRT14 (112609957): keratin, type I cytoskeletal 14 [K07604]
KRT16 (112609958): keratin, type I cytoskeletal 16 [K07604]
KRT13 (112609959): keratin, type I cytoskeletal 13 isoform X1 [K07604]
KRT17 (112609960): keratin, type I cytoskeletal 17 isoform X1 [K07604]
KRT19 (112609962): keratin, type I cytoskeletal 19 [K07604]
KRT23 (112609964): keratin, type I cytoskeletal 23 isoform X1 [K07604]
KRT12 (112609981): keratin, type I cytoskeletal 12 [K07604]
KRT18 (112634133): keratin, type I cytoskeletal 18 [K07604]
112616858: keratin, type II cuticular Hb1-like [K07605]
112619078: keratin, type II cytoskeletal 6C [K07605]
112619079: keratin, type II cytoskeletal 6A [K07605]
112625971: keratin, type II cytoskeletal 7 [K07605]
112630482: keratin, type II cytoskeletal 7-like [K07605]
KRT8 (112634132): keratin, type II cytoskeletal 8 isoform X1 [K07605]
112634216: LOW QUALITY PROTEIN: keratin, type II cuticular Hb5-like [K07605]
112634217: LOW QUALITY PROTEIN: keratin, type II cytoskeletal 6A-like [K07605]
112634218: keratin, type II cytoskeletal 2 oral-like [K07605]
KRT2 (112635128): keratin, type II cytoskeletal 2 epidermal isoform X1 [K07605]
KRT76 (112635129): keratin, type II cytoskeletal 2 oral [K07605]
KRT1 (112635130): keratin, type II cytoskeletal 1 isoform X1 [K07605]
KRT3 (112635131): keratin, type II cytoskeletal 3 isoform X1 [K07605]
KRT75 (112635132): keratin, type II cytoskeletal 75 [K07605]
KRT84 (112635134): keratin, type II cuticular Hb4 [K07605]
KRT5 (112635135): keratin, type II cytoskeletal 5 isoform X1 [K07605]
KRT4 (112635136): keratin, type II cytoskeletal 4 [K07605]
112635137: keratin, type II cytoskeletal 1b isoform X1 [K07605]
KRT73 (112635139): keratin, type II cytoskeletal 73 [K07605]
KRT79 (112635140): keratin, type II cytoskeletal 79 isoform X1 [K07605]
KRT74 (112635141): keratin, type II cytoskeletal 74 [K07605]
KRT71 (112635142): keratin, type II cytoskeletal 71 [K07605]
KRT78 (112635143): keratin, type II cytoskeletal 78 isoform X1 [K07605]
KRT72 (112635144): keratin, type II cytoskeletal 72 isoform X1 [K07605]
KRT82 (112635145): keratin, type II cuticular Hb2 [K07605]
KRT7 (112635349): keratin, type II cytoskeletal 7 [K07605]
112635352: keratin, type II cuticular Hb5 isoform X1 [K07605]
112635353: keratin, type II cuticular Hb1 isoform X1 [K07605]
112635354: keratin, type II cuticular Hb3 [K07605]
112635355: keratin, type II cuticular Hb1-like [K07605]
112635356: keratin, type II cuticular Hb6 [K07605]
KRT80 (112635357): keratin, type II cytoskeletal 80 isoform X1 [K07605]
ALOX12B (112609668): arachidonate 12-lipoxygenase, 12R-type [K08021; EC 1.13.11.-]
PRSS8 (112614203): prostasin isoform X1 [K08664; EC 3.4.21.-]
ST14 (112607139): suppressor of tumorigenicity 14 protein [K08670; EC 3.4.21.109]
PCSK6 (112629238): proprotein convertase subtilisin/kexin type 6 [K08672; EC 3.4.21.-]
EPHX2 (112629928): bifunctional epoxide hydrolase 2 isoform X1 [K08726; EC 3.3.2.10, 3.1.3.76]
SLC27A4 (112608583): long-chain fatty acid transport protein 4 [K08745; EC 6.2.1.-]
SLC27A1 (112613340): long-chain fatty acid transport protein 1 [K08745; EC 6.2.1.-]
JUP (112609173): junction plakoglobin [K10056]
ELOVL1 (112606773): elongation of very long chain fatty acids protein 1 isoform X1 [K10247; EC 2.3.1.199]
ELOVL4 (112623386): elongation of very long chain fatty acids protein 4 [K10249; EC 2.3.1.199]
DSP (112622294): desmoplakin isoform X1 [K10381]
DST (112623776): dystonin isoform X1 [K10382]
EVPL (112609993): envoplakin isoform X1 [K10383]
HRNR (112618853): hornerin [K10384]
FLG2 (112618914): filaggrin-2 [K10384]
LORICRIN (112608058): loricrin [K10385]
PPL (112613859): periplakin [K10386]
PKP1 (112608533): plakophilin-1 isoform X1 [K10387]
PLEC (112629753): plectin isoform X1 [K10388]
PPP2R3B (112615761): LOW QUALITY PROTEIN: serine/threonine-protein phosphatase 2A regulatory subunit B'' subunit beta [K11583]
PPP2R3A (112618890): serine/threonine-protein phosphatase 2A regulatory subunit B'' subunit alpha isoform X1 [K11583]
PPP2R3C (112628974): serine/threonine-protein phosphatase 2A regulatory subunit B'' subunit gamma isoform X1 [K11583]
PPP2R5B (112606924): serine/threonine-protein phosphatase 2A 56 kDa regulatory subunit beta isoform [K11584]
112608673: serine/threonine-protein phosphatase 2A regulatory subunit B' [K11584]
PPP2R5D (112622326): serine/threonine-protein phosphatase 2A 56 kDa regulatory subunit delta isoform isoform X1 [K11584]
PPP2R5C (112628490): serine/threonine-protein phosphatase 2A 56 kDa regulatory subunit gamma isoform isoform X1 [K11584]
PPP2R5E (112628689): serine/threonine-protein phosphatase 2A 56 kDa regulatory subunit epsilon isoform isoform X1 [K11584]
PPP2R5A (112634244): serine/threonine-protein phosphatase 2A 56 kDa regulatory subunit alpha isoform [K11584]
PKP2 (112635367): plakophilin-2 isoform X1 [K12642]
ABHD5 (112618380): 1-acylglycerol-3-phosphate O-acyltransferase ABHD5 isoform X1 [K13699; EC 2.3.1.51]
COL7A1 (112617412): collagen type VII alpha [K16628]
PNPLA1 (112623430): patatin-like phospholipase domain-containing protein 1 isoform X1 [K16813; EC 2.3.1.296]
GBA2 (112608310): non-lysosomal glucosylceramidase isoform X1 [K17108; EC 3.2.1.45]
S100A10 (112629090): protein S100-A10 isoform X1 [K17274]
CYP4F22 (112612736): cytochrome P450 4F22 [K17731; EC 1.14.14.177]
TCHH (112627762): LOW QUALITY PROTEIN: trichohyalin [K18626]
ALOXE3 (112609608): LOW QUALITY PROTEIN: hydroperoxide isomerase ALOXE3 [K18684; EC 4.2.1.152, 5.4.4.7]
112605286: protein S100-A7 [K21126]
112617513: protein S100-A7-like [K21126]
112617514: protein S100-A7-like [K21126]
S100A8 (112611415): protein S100-A8 [K21127]
S100A9 (112611024): protein S100-A9 [K21128]
EPHX3 (112613109): epoxide hydrolase 3 [K22368; EC 3.3.2.10]
S100A1 (112618815): protein S100-A1 isoform X1 [K23758]
S100A2 (112630072): protein S100-A2 [K23759]
S100A4 (112635580): protein S100-A4 isoform X1 [K23761]
S100A5 (112611466): protein S100-A5 isoform X1 [K23762]
S100A6 (112621409): protein S100-A6 [K23764]
112612841: protein S100-A11 [K23765]
S100A13 (112618842): protein S100-A13 [K23765]
S100A11 (112623617): protein S100-A11 [K23765]
S100A12 (112636964): LOW QUALITY PROTEIN: protein S100-A12 [K23766]
S100A14 (112618804): protein S100-A14 [K23767]
S100A16 (112618829): protein S100-A16 [K23768]
TCHHL1 (112611571): trichohyalin-like protein 1 [K23769]
SDR9C7 (112635317): short-chain dehydrogenase/reductase family 9C member 7 [K24425; EC 1.1.1.-]
ASPRV1 (112604848): retroviral-like aspartic protease 1 [K24552; EC 3.4.23.-]
CERS3 (112628897): ceramide synthase 3 [K24622; EC 2.3.1.297, 2.3.1.298]
IVL (112636180): involucrin [K28330]
112611345: late cornified envelope protein 3D [K28332]
LCE5A (112613120): late cornified envelope protein 5A [K28332]
KAZN (112612467): kazrin [K28344]
PKP3 (112606117): plakophilin 3 [K28841]

Name of this pathway: Cornified envelope formation - Theropithecus gelada (gelada)
KEGG pathway tge04382
Class: Organismal Systems > Development and regeneration
